One subsystem of AGORA2 Enterococcus faecalis ERR2221251, a genome-scale metabolic model of Enterococcus faecalis ERR2221251, version 2.01: 109 reactions and 6 genes.

1. 2-methylpropionyl-ACPmalonyl-[acyl-carrier-protein] C-acyltransferase (decarboxylating), EC 2.3.1.41
   2-methylpropionyl-ACP,isobutyryl-ACP + proton + Malonyl-[acyl-carrier protein] -> 4-methyl-3-oxo-pentanoyl-ACP + acyl carrier protein + Carbon dioxide  (cytosol)
   Genes: ERR2221251.contigs.RAST.CDS.170 and (ERR2221251.contigs.RAST.CDS.809 or ERR2221251.contigs.RAST.CDS.175)

2. 4-methyl-3-oxo-pentanoyl-ACPNADP+ oxidoreductase, EC 1.1.1.100
   4-methyl-3-oxo-pentanoyl-ACP + proton + Nicotinamide adenine dinucleotide phosphate - reduced <-> 4-methyl-3-hydroxy-pentanoyl-ACP + Nicotinamide adenine dinucleotide phosphate  (cytosol)
   Genes: ERR2221251.contigs.RAST.CDS.174

3. 3-methylbutanoyl-ACPmalonyl-[acyl-carrier-protein] C-acyltransferase (decarboxylating), EC 2.3.1.41
   3-methylbutanoyl-ACP,isovaleryl-ACP + proton + Malonyl-[acyl-carrier protein] -> 5-methyl-3-oxo-hexanoyl-ACP + acyl carrier protein + Carbon dioxide  (cytosol)
   Genes: ERR2221251.contigs.RAST.CDS.170 and (ERR2221251.contigs.RAST.CDS.175 or ERR2221251.contigs.RAST.CDS.809)

4. 5-methyl-3-oxo-hexanoyl-ACPNADP+ oxidoreductase, EC 1.1.1.100
   5-methyl-3-oxo-hexanoyl-ACP + proton + Nicotinamide adenine dinucleotide phosphate - reduced <-> 5-methyl-3-hydroxy-hexanoyl-ACP + Nicotinamide adenine dinucleotide phosphate  (cytosol)
   Genes: ERR2221251.contigs.RAST.CDS.174

5. 5-methyl-3-hydroxy-hexanoyl-ACP hydro-lyase, EC 4.2.1.59
   5-methyl-3-hydroxy-hexanoyl-ACP -> 5-methyl-trans-hex-2-enoyl-ACP + Water  (cytosol)

6. 5-methyl-trans-hex-2-enoyl-ACPNAD+ oxidoreductase (A-specific), EC 1.3.1.9
   5-methyl-trans-hex-2-enoyl-ACP + proton + Nicotinamide adenine dinucleotide - reduced -> 5-methyl-hexanoyl-ACP + Nicotinamide adenine dinucleotide  (cytosol)
   Genes: ERR2221251.contigs.RAST.CDS.810

7. 5-methyl-hexanoyl-ACPmalonyl-[acyl-carrier-protein] C-acyltransferase (decarboxylating), EC 2.3.1.41
   5-methyl-hexanoyl-ACP + proton + Malonyl-[acyl-carrier protein] -> 7-methyl-3-oxo-octanoyl-ACP + acyl carrier protein + Carbon dioxide  (cytosol)
   Genes: ERR2221251.contigs.RAST.CDS.170 and (ERR2221251.contigs.RAST.CDS.175 or ERR2221251.contigs.RAST.CDS.809)

8. 7-methyl-3-oxo-octanoyl-ACPNADP+ oxidoreductase, EC 1.1.1.100
   7-methyl-3-oxo-octanoyl-ACP + proton + Nicotinamide adenine dinucleotide phosphate - reduced <-> 7-methyl-3-hydroxy-octanoyl-ACP + Nicotinamide adenine dinucleotide phosphate  (cytosol)
   Genes: ERR2221251.contigs.RAST.CDS.174

9. 7-methyl-3-hydroxy-octanoyl-ACP hydro-lyase, EC 4.2.1.59
   7-methyl-3-hydroxy-octanoyl-ACP -> 7-methyl-trans-oct-2-enoyl-ACP + Water  (cytosol)

10. 7-methyl-trans-oct-2-enoyl-ACPNAD+ oxidoreductase (A-specific), EC 1.3.1.9
   7-methyl-trans-oct-2-enoyl-ACP + proton + Nicotinamide adenine dinucleotide - reduced -> 7-methyl-octanoyl-ACP + Nicotinamide adenine dinucleotide  (cytosol)
   Genes: ERR2221251.contigs.RAST.CDS.810

11. 7-methyl-octanoyl-ACPmalonyl-[acyl-carrier-protein] C-acyltransferase (decarboxylating), EC 2.3.1.41
   7-methyl-octanoyl-ACP + proton + Malonyl-[acyl-carrier protein] -> 9-methyl-3-oxo-decanoyl-ACP + acyl carrier protein + Carbon dioxide  (cytosol)
   Genes: (ERR2221251.contigs.RAST.CDS.175 or ERR2221251.contigs.RAST.CDS.809) and ERR2221251.contigs.RAST.CDS.170

12. 9-methyl-3-oxo-decanoyl-ACPNADP+ oxidoreductase, EC 1.1.1.100
   9-methyl-3-oxo-decanoyl-ACP + proton + Nicotinamide adenine dinucleotide phosphate - reduced <-> 9-methyl-3-hydroxy-decanoyl-ACP + Nicotinamide adenine dinucleotide phosphate  (cytosol)
   Genes: ERR2221251.contigs.RAST.CDS.174

13. 9-methyl-3-hydroxy-decanoyl-ACP hydro-lyase, EC 4.2.1.59
   9-methyl-3-hydroxy-decanoyl-ACP -> 9-methyl-trans-dec-2-enoyl-ACP + Water  (cytosol)

14. 9-methyl-trans-dec-2-enoyl-ACPNAD+ oxidoreductase (A-specific), EC 1.3.1.9
   9-methyl-trans-dec-2-enoyl-ACP + proton + Nicotinamide adenine dinucleotide - reduced -> 9-methyl-decanoyl-ACP + Nicotinamide adenine dinucleotide  (cytosol)
   Genes: ERR2221251.contigs.RAST.CDS.810

15. 9-methyl-decanoyl-ACPmalonyl-[acyl-carrier-protein] C-acyltransferase (decarboxylating), EC 2.3.1.41
   9-methyl-decanoyl-ACP + proton + Malonyl-[acyl-carrier protein] -> 11-methyl-3-oxo-dodecanoyl-ACP + acyl carrier protein + Carbon dioxide  (cytosol)
   Genes: ERR2221251.contigs.RAST.CDS.170 and (ERR2221251.contigs.RAST.CDS.175 or ERR2221251.contigs.RAST.CDS.809)

16. 11-methyl-3-oxo-dodecanoyl-ACPNADP+ oxidoreductase, EC 1.1.1.100
   11-methyl-3-oxo-dodecanoyl-ACP + proton + Nicotinamide adenine dinucleotide phosphate - reduced <-> 11-methyl-3-hydroxy-dodecanoyl-ACP + Nicotinamide adenine dinucleotide phosphate  (cytosol)
   Genes: ERR2221251.contigs.RAST.CDS.174

17. 11-methyl-3-hydroxy-dodecanoyl-ACP hydro-lyase, EC 4.2.1.59
   11-methyl-3-hydroxy-dodecanoyl-ACP -> 11-methyl-trans-dodec-2-enoyl-ACP + Water  (cytosol)

18. 11-methyl-trans-dodec-2-enoyl-ACPNAD+ oxidoreductase (A-specific), EC 1.3.1.9
   11-methyl-trans-dodec-2-enoyl-ACP + proton + Nicotinamide adenine dinucleotide - reduced -> 11-methyl-dodecanoyl-ACP + Nicotinamide adenine dinucleotide  (cytosol)
   Genes: ERR2221251.contigs.RAST.CDS.810

19. 11-methyl-dodecanoyl-ACPmalonyl-[acyl-carrier-protein] C-acyltransferase (decarboxylating), EC 2.3.1.41
   11-methyl-dodecanoyl-ACP + proton + Malonyl-[acyl-carrier protein] -> 13-methyl-3-oxo-tetra-decanoyl-ACP + acyl carrier protein + Carbon dioxide  (cytosol)
   Genes: (ERR2221251.contigs.RAST.CDS.809 or ERR2221251.contigs.RAST.CDS.175) and ERR2221251.contigs.RAST.CDS.170

20. 13-methyl-3-oxo-tetra-decanoyl-ACPNADP+ oxidoreductase, EC 1.1.1.100
   13-methyl-3-oxo-tetra-decanoyl-ACP + proton + Nicotinamide adenine dinucleotide phosphate - reduced <-> 13-methyl-3-hydroxy-tetra-decanoyl-ACP + Nicotinamide adenine dinucleotide phosphate  (cytosol)
   Genes: ERR2221251.contigs.RAST.CDS.174

21. 13-methyl-3-hydroxy-tetra-decanoyl-ACP hydro-lyase, EC 4.2.1.59
   13-methyl-3-hydroxy-tetra-decanoyl-ACP -> 13-methyl-trans-tetra-dec-2-enoyl-ACP + Water  (cytosol)

22. 13-methyl-trans-tetra-dec-2-enoyl-ACPNAD+ oxidoreductase (A-specific), EC 1.3.1.9
   13-methyl-trans-tetra-dec-2-enoyl-ACP + proton + Nicotinamide adenine dinucleotide - reduced -> 13-methyl-tetra-decanoyl-ACP + Nicotinamide adenine dinucleotide  (cytosol)
   Genes: ERR2221251.contigs.RAST.CDS.810

23. 13-methyl-tetra-decanoyl-ACPmalonyl-[acyl-carrier-protein] C-acyltransferase (decarboxylating), EC 2.3.1.41
   13-methyl-tetra-decanoyl-ACP + proton + Malonyl-[acyl-carrier protein] -> 15-methyl-3-oxo-hexa-decanoyl-ACP + acyl carrier protein + Carbon dioxide  (cytosol)
   Genes: (ERR2221251.contigs.RAST.CDS.809 or ERR2221251.contigs.RAST.CDS.175) and ERR2221251.contigs.RAST.CDS.170

24. 15-methyl-3-oxo-hexa-decanoyl-ACPNADP+ oxidoreductase, EC 1.1.1.100
   15-methyl-3-oxo-hexa-decanoyl-ACP + proton + Nicotinamide adenine dinucleotide phosphate - reduced <-> 15-methyl-3-hydroxy-hexa-decanoyl-ACP + Nicotinamide adenine dinucleotide phosphate  (cytosol)
   Genes: ERR2221251.contigs.RAST.CDS.174

25. 15-methyl-3-hydroxy-hexa-decanoyl-ACP hydro-lyase, EC 4.2.1.59
   15-methyl-3-hydroxy-hexa-decanoyl-ACP -> 15-methyl-trans-hexa-dec-2-enoyl-ACP + Water  (cytosol)

26. 15-methyl-trans-hexa-dec-2-enoyl-ACPNAD+ oxidoreductase (A-specific), EC 1.3.1.9
   15-methyl-trans-hexa-dec-2-enoyl-ACP + proton + Nicotinamide adenine dinucleotide - reduced -> 15-methyl-hexa-decanoyl-ACP + Nicotinamide adenine dinucleotide  (cytosol)
   Genes: ERR2221251.contigs.RAST.CDS.810

27. 4-methyl-3-oxo-hexanoyl-ACPmalonyl-[acyl-carrier-protein] C-acyltransferase (decarboxylating), EC 2.3.1.41
   2-methylbutanoyl-ACP,2-methylbutyryl-ACP + proton + Malonyl-[acyl-carrier protein] -> 4-methyl-3-oxo-hexanoyl-ACP + acyl carrier protein + Carbon dioxide  (cytosol)
   Genes: (ERR2221251.contigs.RAST.CDS.175 or ERR2221251.contigs.RAST.CDS.809) and ERR2221251.contigs.RAST.CDS.170

28. 4-methyl-3-oxo-hexanoyl-ACPNADP+ oxidoreductase, EC 1.1.1.100
   4-methyl-3-oxo-hexanoyl-ACP + proton + Nicotinamide adenine dinucleotide phosphate - reduced <-> 4-methyl-3-hydroxy-hexanoyl-ACP + Nicotinamide adenine dinucleotide phosphate  (cytosol)
   Genes: ERR2221251.contigs.RAST.CDS.174

29. 4-methyl-3-hydroxy-hexanoyl-ACP hydro-lyase, EC 4.2.1.59
   4-methyl-3-hydroxy-hexanoyl-ACP -> 4-methyl-trans-hex-2-enoyl-ACP + Water  (cytosol)

30. 4-methyl-trans-hex-2-enoyl-ACPNAD+ oxidoreductase (A-specific), EC 1.3.1.9
   4-methyl-trans-hex-2-enoyl-ACP + proton + Nicotinamide adenine dinucleotide - reduced -> 4-methyl-hexanoyl-ACP + Nicotinamide adenine dinucleotide  (cytosol)
   Genes: ERR2221251.contigs.RAST.CDS.810

31. 4-methyl-hexanoyl-ACPmalonyl-[acyl-carrier-protein] C-acyltransferase (decarboxylating), EC 2.3.1.41
   4-methyl-hexanoyl-ACP + proton + Malonyl-[acyl-carrier protein] -> 6-methyl-3-oxo-octanoyl-ACP + acyl carrier protein + Carbon dioxide  (cytosol)
   Genes: (ERR2221251.contigs.RAST.CDS.809 or ERR2221251.contigs.RAST.CDS.175) and ERR2221251.contigs.RAST.CDS.170

32. 6-methyl-3-oxo-octanoyl-ACPNADP+ oxidoreductase, EC 1.1.1.100
   6-methyl-3-oxo-octanoyl-ACP + proton + Nicotinamide adenine dinucleotide phosphate - reduced <-> 6-methyl-3-hydroxy-octanoyl-ACP + Nicotinamide adenine dinucleotide phosphate  (cytosol)
   Genes: ERR2221251.contigs.RAST.CDS.174

33. 6-methyl-3-hydroxy-octanoyl-ACP hydro-lyase, EC 4.2.1.59
   6-methyl-3-hydroxy-octanoyl-ACP -> 6-methyl-trans-oct-2-enoyl-ACP + Water  (cytosol)

34. 6-methyl-trans-oct-2-enoyl-ACPNAD+ oxidoreductase (A-specific), EC 1.3.1.9
   6-methyl-trans-oct-2-enoyl-ACP + proton + Nicotinamide adenine dinucleotide - reduced -> 6-methyl-octanoyl-ACP + Nicotinamide adenine dinucleotide  (cytosol)
   Genes: ERR2221251.contigs.RAST.CDS.810

35. 6-methyl-octanoyl-ACPmalonyl-[acyl-carrier-protein] C-acyltransferase (decarboxylating), EC 2.3.1.41
   6-methyl-octanoyl-ACP + proton + Malonyl-[acyl-carrier protein] -> 8-methyl-3-oxo-decanoyl-ACP + acyl carrier protein + Carbon dioxide  (cytosol)
   Genes: ERR2221251.contigs.RAST.CDS.170 and (ERR2221251.contigs.RAST.CDS.175 or ERR2221251.contigs.RAST.CDS.809)

36. 8-methyl-3-oxo-decanoyl-ACPNADP+ oxidoreductase, EC 1.1.1.100
   8-methyl-3-oxo-decanoyl-ACP + proton + Nicotinamide adenine dinucleotide phosphate - reduced <-> 8-methyl-3-hydroxy-decanoyl-ACP + Nicotinamide adenine dinucleotide phosphate  (cytosol)
   Genes: ERR2221251.contigs.RAST.CDS.174

37. 8-methyl-3-hydroxy-decanoyl-ACP hydro-lyase, EC 4.2.1.59
   8-methyl-3-hydroxy-decanoyl-ACP -> 8-methyl-trans-dec-2-enoyl-ACP + Water  (cytosol)

38. 8-methyl-trans-dec-2-enoyl-ACPNAD+ oxidoreductase (A-specific), EC 1.3.1.9
   8-methyl-trans-dec-2-enoyl-ACP + proton + Nicotinamide adenine dinucleotide - reduced -> 8-methyl-decanoyl-ACP + Nicotinamide adenine dinucleotide  (cytosol)
   Genes: ERR2221251.contigs.RAST.CDS.810

39. 8-methyl-decanoyl-ACPmalonyl-[acyl-carrier-protein] C-acyltransferase (decarboxylating), EC 2.3.1.41
   8-methyl-decanoyl-ACP + proton + Malonyl-[acyl-carrier protein] -> 10-methyl-3-oxo-dodecanoyl-ACP + acyl carrier protein + Carbon dioxide  (cytosol)
   Genes: (ERR2221251.contigs.RAST.CDS.809 or ERR2221251.contigs.RAST.CDS.175) and ERR2221251.contigs.RAST.CDS.170

40. 10-methyl-3-oxo-dodecanoyl-ACPNADP+ oxidoreductase, EC 1.1.1.100
   10-methyl-3-oxo-dodecanoyl-ACP + proton + Nicotinamide adenine dinucleotide phosphate - reduced <-> 10-methyl-3-hydroxy-dodecanoyl-ACP + Nicotinamide adenine dinucleotide phosphate  (cytosol)
   Genes: ERR2221251.contigs.RAST.CDS.174

41. 10-methyl-3-hydroxy-dodecanoyl-ACP hydro-lyase, EC 4.2.1.59
   10-methyl-3-hydroxy-dodecanoyl-ACP -> 10-methyl-trans-dodec-2-enoyl-ACP + Water  (cytosol)

42. 10-methyl-trans-dodec-2-enoyl-ACPNAD+ oxidoreductase (A-specific), EC 1.3.1.9
   10-methyl-trans-dodec-2-enoyl-ACP + proton + Nicotinamide adenine dinucleotide - reduced -> 10-methyl-dodecanoyl-ACP + Nicotinamide adenine dinucleotide  (cytosol)
   Genes: ERR2221251.contigs.RAST.CDS.810

43. 10-methyl-dodecanoyl-ACPmalonyl-[acyl-carrier-protein] C-acyltransferase (decarboxylating), EC 2.3.1.41
   10-methyl-dodecanoyl-ACP + proton + Malonyl-[acyl-carrier protein] -> 12-methyl-3-oxo-tetra-decanoyl-ACP + acyl carrier protein + Carbon dioxide  (cytosol)
   Genes: ERR2221251.contigs.RAST.CDS.170 and (ERR2221251.contigs.RAST.CDS.809 or ERR2221251.contigs.RAST.CDS.175)

44. 12-methyl-3-oxo-tetra-decanoyl-ACPNADP+ oxidoreductase, EC 1.1.1.100
   12-methyl-3-oxo-tetra-decanoyl-ACP + proton + Nicotinamide adenine dinucleotide phosphate - reduced <-> 12-methyl-3-hydroxy-tetra-decanoyl-ACP + Nicotinamide adenine dinucleotide phosphate  (cytosol)
   Genes: ERR2221251.contigs.RAST.CDS.174

45. 12-methyl-3-hydroxy-tetra-decanoyl-ACP hydro-lyase, EC 4.2.1.59
   12-methyl-3-hydroxy-tetra-decanoyl-ACP -> 12-methyl-trans-tetra-dec-2-enoyl-ACP + Water  (cytosol)

46. 12-methyl-trans-tetra-dec-2-enoyl-ACPNAD+ oxidoreductase (A-specific), EC 1.3.1.9
   12-methyl-trans-tetra-dec-2-enoyl-ACP + proton + Nicotinamide adenine dinucleotide - reduced -> 12-methyl-tetra-decanoyl-ACP + Nicotinamide adenine dinucleotide  (cytosol)
   Genes: ERR2221251.contigs.RAST.CDS.810

47. 12-methyl-tetra-decanoyl-ACPmalonyl-[acyl-carrier-protein] C-acyltransferase (decarboxylating), EC 2.3.1.41
   12-methyl-tetra-decanoyl-ACP + proton + Malonyl-[acyl-carrier protein] -> 14-methyl-3-oxo-hexa-decanoyl-ACP + acyl carrier protein + Carbon dioxide  (cytosol)
   Genes: (ERR2221251.contigs.RAST.CDS.175 or ERR2221251.contigs.RAST.CDS.809) and ERR2221251.contigs.RAST.CDS.170

48. 14-methyl-3-oxo-hexa-decanoyl-ACPNADP+ oxidoreductase, EC 1.1.1.100
   14-methyl-3-oxo-hexa-decanoyl-ACP + proton + Nicotinamide adenine dinucleotide phosphate - reduced <-> 14-methyl-3-hydroxy-hexa-decanoyl-ACP + Nicotinamide adenine dinucleotide phosphate  (cytosol)
   Genes: ERR2221251.contigs.RAST.CDS.174

49. 14-methyl-3-hydroxy-hexa-decanoyl-ACP hydro-lyase, EC 4.2.1.59
   14-methyl-3-hydroxy-hexa-decanoyl-ACP -> 14-methyl-trans-hexa-dec-2-enoyl-ACP + Water  (cytosol)

50. 14-methyl-trans-hexa-dec-2-enoyl-ACPNAD+ oxidoreductase (A-specific), EC 1.3.1.9
   14-methyl-trans-hexa-dec-2-enoyl-ACP + proton + Nicotinamide adenine dinucleotide - reduced -> 14-methyl-hexa-decanoyl-ACP + Nicotinamide adenine dinucleotide  (cytosol)
   Genes: ERR2221251.contigs.RAST.CDS.810

51. 10-methyl-trans-undec-2-enoyl-ACPNAD+ oxidoreductase (A-specific), EC 1.3.1.9
   10-methyl-trans-undec-2-enoyl-ACP + proton + Nicotinamide adenine dinucleotide - reduced -> 10-methyl-undecanoyl-ACP + Nicotinamide adenine dinucleotide  (cytosol)
   Genes: ERR2221251.contigs.RAST.CDS.810

52. 10-methyl-undecanoyl-ACPmalonyl-[acyl-carrier-protein] C-acyltransferase (decarboxylating), EC 2.3.1.41
   10-methyl-undecanoyl-ACP + proton + Malonyl-[acyl-carrier protein] -> 12-methyl-3-oxo-tridecanoyl-ACP + acyl carrier protein + Carbon dioxide  (cytosol)
   Genes: ERR2221251.contigs.RAST.CDS.170 and (ERR2221251.contigs.RAST.CDS.175 or ERR2221251.contigs.RAST.CDS.809)

53. 12-methyl-3-oxo-tridecanoyl-ACPNADP+ oxidoreductase, EC 1.1.1.100
   12-methyl-3-oxo-tridecanoyl-ACP + proton + Nicotinamide adenine dinucleotide phosphate - reduced <-> 12-methyl-3-hydroxy-tridecanoyl-ACP + Nicotinamide adenine dinucleotide phosphate  (cytosol)
   Genes: ERR2221251.contigs.RAST.CDS.174

54. 12-methyl-trans-tridec-2-enoyl-ACPNAD+ oxidoreductase (A-specific), EC 1.3.1.9
   12-methyl-trans-tridec-2-enoyl-ACP + proton + Nicotinamide adenine dinucleotide - reduced -> 12-methyl-tridecanoyl-ACP + Nicotinamide adenine dinucleotide  (cytosol)
   Genes: ERR2221251.contigs.RAST.CDS.810

55. 12-methyl-tridecanoyl-ACPmalonyl-[acyl-carrier-protein] C-acyltransferase (decarboxylating), EC 2.3.1.41
   12-methyl-tridecanoyl-ACP + proton + Malonyl-[acyl-carrier protein] -> 14-methyl-3-oxo-pentadecanoyl-ACP + acyl carrier protein + Carbon dioxide  (cytosol)
   Genes: ERR2221251.contigs.RAST.CDS.170 and (ERR2221251.contigs.RAST.CDS.175 or ERR2221251.contigs.RAST.CDS.809)

56. 14-methyl-3-oxo-pentadecanoyl-ACPNADP+ oxidoreductase, EC 1.1.1.100
   14-methyl-3-oxo-pentadecanoyl-ACP + proton + Nicotinamide adenine dinucleotide phosphate - reduced <-> 14-methyl-3-hydroxy-pentadecanoyl-ACP + Nicotinamide adenine dinucleotide phosphate  (cytosol)
   Genes: ERR2221251.contigs.RAST.CDS.174

57. 14-methyl-trans-pentadec-2-enoyl-ACPNAD+ oxidoreductase (A-specific), EC 1.3.1.9
   14-methyl-trans-pentadec-2-enoyl-ACP + proton + Nicotinamide adenine dinucleotide - reduced -> 14-methyl-pentadecanoyl-ACP + Nicotinamide adenine dinucleotide  (cytosol)
   Genes: ERR2221251.contigs.RAST.CDS.810

58. 4-methyl-trans-pent-2-enoyl-ACPNAD+ oxidoreductase (A-specific), EC 1.3.1.9
   4-methyl-trans-pent-2-enoyl-ACP + proton + Nicotinamide adenine dinucleotide - reduced -> 4-methyl-pentanoyl-ACP + Nicotinamide adenine dinucleotide  (cytosol)
   Genes: ERR2221251.contigs.RAST.CDS.810

59. 4-methyl-pentanoyl-ACPmalonyl-[acyl-carrier-protein] C-acyltransferase (decarboxylating), EC 2.3.1.41
   4-methyl-pentanoyl-ACP + proton + Malonyl-[acyl-carrier protein] -> 6-methyl-3-oxo-heptanoyl-ACP + acyl carrier protein + Carbon dioxide  (cytosol)
   Genes: (ERR2221251.contigs.RAST.CDS.175 or ERR2221251.contigs.RAST.CDS.809) and ERR2221251.contigs.RAST.CDS.170

60. 6-methyl-3-oxo-heptanoyl-ACPNADP+ oxidoreductase, EC 1.1.1.100
   6-methyl-3-oxo-heptanoyl-ACP + proton + Nicotinamide adenine dinucleotide phosphate - reduced <-> 6-methyl-3-hydroxy-heptanoyl-ACP + Nicotinamide adenine dinucleotide phosphate  (cytosol)
   Genes: ERR2221251.contigs.RAST.CDS.174

61. 6-methyl-trans-hept-2-enoyl-ACPNAD+ oxidoreductase (A-specific), EC 1.3.1.9
   6-methyl-trans-hept-2-enoyl-ACP + proton + Nicotinamide adenine dinucleotide - reduced -> 6-methyl-heptanoyl-ACP + Nicotinamide adenine dinucleotide  (cytosol)
   Genes: ERR2221251.contigs.RAST.CDS.810

62. 6-methyl-heptanoyl-ACPmalonyl-[acyl-carrier-protein] C-acyltransferase (decarboxylating), EC 2.3.1.41
   6-methyl-heptanoyl-ACP + proton + Malonyl-[acyl-carrier protein] -> 8-methyl-3-oxo-nonanoyl-ACP + acyl carrier protein + Carbon dioxide  (cytosol)
   Genes: (ERR2221251.contigs.RAST.CDS.809 or ERR2221251.contigs.RAST.CDS.175) and ERR2221251.contigs.RAST.CDS.170

63. 8-methyl-3-oxo-nonanoyl-ACPNADP+ oxidoreductase, EC 1.1.1.100
   8-methyl-3-oxo-nonanoyl-ACP + proton + Nicotinamide adenine dinucleotide phosphate - reduced <-> 8-methyl-3-hydroxy-nonanoyl-ACP + Nicotinamide adenine dinucleotide phosphate  (cytosol)
   Genes: ERR2221251.contigs.RAST.CDS.174

64. 8-methyl-trans-non-2-enoyl-ACPNAD+ oxidoreductase (A-specific), EC 1.3.1.9
   8-methyl-trans-non-2-enoyl-ACP + proton + Nicotinamide adenine dinucleotide - reduced -> 8-methyl-nonanoyl-ACP + Nicotinamide adenine dinucleotide  (cytosol)
   Genes: ERR2221251.contigs.RAST.CDS.810

65. 8-methyl-nonanoyl-ACPmalonyl-[acyl-carrier-protein] C-acyltransferase (decarboxylating), EC 2.3.1.41
   8-methyl-nonanoyl-ACP + proton + Malonyl-[acyl-carrier protein] -> 10-methyl-3-oxo-undecanoyl-ACP + acyl carrier protein + Carbon dioxide  (cytosol)
   Genes: ERR2221251.contigs.RAST.CDS.170 and (ERR2221251.contigs.RAST.CDS.809 or ERR2221251.contigs.RAST.CDS.175)

66. 10-methyl-3-oxo-undecanoyl-ACPNADP+ oxidoreductase, EC 1.1.1.100
   10-methyl-3-oxo-undecanoyl-ACP + proton + Nicotinamide adenine dinucleotide phosphate - reduced <-> 10-methyl-3-hydroxy-undecanoyl-ACP + Nicotinamide adenine dinucleotide phosphate  (cytosol)
   Genes: ERR2221251.contigs.RAST.CDS.174

67. Fatty-Acid- Coenzyme A Ligase (Tetradecanoate), EC 6.2.1.3
   ATP + Coenzyme A + tetradecanoate (n-C14:0) -> AMP + Diphosphate + Tetradecanoyl-CoA (n-C14:0CoA)  (cytosol)
   Genes: ERR2221251.contigs.RAST.CDS.702

68. C160 Fatty Acid Activation, EC 6.2.1.3
   ATP + Coenzyme A + Hexadecanoate (n-C16:0) -> AMP + Palmitoyl-CoA (n-C16:0CoA) + Diphosphate  (cytosol)
   Genes: ERR2221251.contigs.RAST.CDS.702

69. Fatty-Acid- Coenzyme A Ligase (Hexadecenoate)
   ATP + Coenzyme A + Hexadecenoate (n-C16:1) <-> AMP + Hexadecenoyl-CoA (n-C16:1CoA) + Diphosphate  (cytosol)
   Genes: ERR2221251.contigs.RAST.CDS.702

70. C180 Fatty Acid Activation, EC 6.2.1.3
   ATP + Coenzyme A + octadecanoate (n-C18:0) -> AMP + Diphosphate + Stearoyl-CoA (n-C18:0CoA)  (cytosol)
   Genes: ERR2221251.contigs.RAST.CDS.702

71. C181 Fatty Acid Activation, EC 6.2.1.3
   ATP + Coenzyme A + octadecenoate (n-C18:1) -> AMP + Octadecenoyl-CoA (n-C18:1CoA) + Diphosphate  (cytosol)
   Genes: ERR2221251.contigs.RAST.CDS.702

72. fatty-acid--CoA ligase (ANTEISO15), EC 6.2.1.3
   ATP + Coenzyme A + Fatty acid (Anteiso-C15:0) <-> fa4coa,Anteiso-C15:0 CoA Anteisopentadecanoyl-CoA + AMP + Diphosphate  (cytosol)
   Genes: ERR2221251.contigs.RAST.CDS.702

73. fatty-acid--CoA ligase (ANTEISO17), EC 6.2.1.3
   ATP + Coenzyme A + Fatty acid (Anteiso-C17:0) <-> fa12coa,Anteiso-C17:0 CoA Anteisoheptadecanoyl-CoA + AMP + Diphosphate  (cytosol)
   Genes: ERR2221251.contigs.RAST.CDS.702

74. fatty-acid--CoA ligase (ISO14), EC 6.2.1.3
   ATP + Coenzyme A + Fatty acid (Iso-C14:0) <-> AMP + fa1coa,Iso-C14:0 CoA Isotetradecanoyl-CoA + Diphosphate  (cytosol)
   Genes: ERR2221251.contigs.RAST.CDS.702

75. fatty-acid--CoA ligase (ISO15), EC 6.2.1.3
   ATP + Coenzyme A + Fatty acid (Iso-C15:0) <-> AMP + fa3coa,Iso-C15:0 CoA Isopentadecanoyl-CoA + Diphosphate  (cytosol)
   Genes: ERR2221251.contigs.RAST.CDS.702

76. fatty-acid--CoA ligase (ISO16), EC 6.2.1.3
   ATP + Coenzyme A + Fatty acid (iso-C16:0) <-> AMP + fa6coa,Iso-C16:0 CoA Isohexadecanoyl-CoA + Diphosphate  (cytosol)
   Genes: ERR2221251.contigs.RAST.CDS.702

77. fatty-acid--CoA ligase (ISO17), EC 6.2.1.3
   ATP + Coenzyme A + Fatty acid (Iso-C17:0) <-> AMP + fa11coa, Iso-C17:0 CoA Isoheptadecanoyl-CoA + Diphosphate  (cytosol)
   Genes: ERR2221251.contigs.RAST.CDS.702

78. beta-ketoacyl-ACP synthase, EC 2.3.1.41
   Acetyl-ACP + proton + Malonyl-[acyl-carrier protein] -> acyl carrier protein + Acetoacetyl-ACP + Carbon dioxide  (cytosol)
   Genes: (ERR2221251.contigs.RAST.CDS.809 or ERR2221251.contigs.RAST.CDS.175) and ERR2221251.contigs.RAST.CDS.170

79. 3-oxoacyl-[acyl-carrier-protein] reductase (n-C4:0), EC 1.1.1.100
   Acetoacetyl-ACP + proton + Nicotinamide adenine dinucleotide phosphate - reduced <-> (3R)-3-Hydroxyacyl-[acyl-carrier protein] + Nicotinamide adenine dinucleotide phosphate  (cytosol)
   Genes: ERR2221251.contigs.RAST.CDS.174

80. 3-hydroxyacyl-[acyl-carrier-protein] dehydratase (n-C4:0), EC 4.2.1.59
   (3R)-3-Hydroxyacyl-[acyl-carrier protein] -> But-2-enoyl-[acyl-carrier protein] + Water  (cytosol)

81. enoyl-[acyl-carrier-protein] reductase (NADH) (n-C4:0), EC 1.3.1.9
   But-2-enoyl-[acyl-carrier protein] + proton + Nicotinamide adenine dinucleotide - reduced -> Butyryl-ACP (n-C4:0ACP) + Nicotinamide adenine dinucleotide  (cytosol)
   Genes: ERR2221251.contigs.RAST.CDS.810

82. 3-oxoacyl-[acyl-carrier-protein] synthase (n-C6:0), EC 2.3.1.41
   Butyryl-ACP (n-C4:0ACP) + proton + Malonyl-[acyl-carrier protein] -> 3-Oxohexanoyl-[acyl-carrier protein] + acyl carrier protein + Carbon dioxide  (cytosol)
   Genes: ERR2221251.contigs.RAST.CDS.170 and (ERR2221251.contigs.RAST.CDS.175 or ERR2221251.contigs.RAST.CDS.809)

83. 3-oxoacyl-[acyl-carrier-protein] reductase (n-C6:0), EC 1.1.1.100
   3-Oxohexanoyl-[acyl-carrier protein] + proton + Nicotinamide adenine dinucleotide phosphate - reduced <-> (R)-3-Hydroxyhexanoyl-[acyl-carrier protein] + Nicotinamide adenine dinucleotide phosphate  (cytosol)
   Genes: ERR2221251.contigs.RAST.CDS.174

84. 3-hydroxyacyl-[acyl-carrier-protein] dehydratase (n-C6:0), EC 4.2.1.59
   (R)-3-Hydroxyhexanoyl-[acyl-carrier protein] -> Water + trans-Hex-2-enoyl-[acyl-carrier protein]  (cytosol)

85. enoyl-[acyl-carrier-protein] reductase (NADH) (n-C6:0), EC 1.3.1.9
   proton + Nicotinamide adenine dinucleotide - reduced + trans-Hex-2-enoyl-[acyl-carrier protein] -> Hexanoyl-ACP (n-C6:0ACP) + Nicotinamide adenine dinucleotide  (cytosol)
   Genes: ERR2221251.contigs.RAST.CDS.810

86. 3-oxoacyl-[acyl-carrier-protein] synthase (n-C8:0), EC 2.3.1.41
   proton + Hexanoyl-ACP (n-C6:0ACP) + Malonyl-[acyl-carrier protein] -> 3-Oxooctanoyl-[acyl-carrier protein] + acyl carrier protein + Carbon dioxide  (cytosol)
   Genes: (ERR2221251.contigs.RAST.CDS.809 or ERR2221251.contigs.RAST.CDS.175) and ERR2221251.contigs.RAST.CDS.170

87. 3-oxoacyl-[acyl-carrier-protein] reductase (n-C8:0), EC 1.1.1.100
   3-Oxooctanoyl-[acyl-carrier protein] + proton + Nicotinamide adenine dinucleotide phosphate - reduced <-> (R)-3-Hydroxyoctanoyl-[acyl-carrier protein] + Nicotinamide adenine dinucleotide phosphate  (cytosol)
   Genes: ERR2221251.contigs.RAST.CDS.174

88. 3-hydroxyacyl-[acyl-carrier-protein] dehydratase (n-C8:0), EC 4.2.1.59
   (R)-3-Hydroxyoctanoyl-[acyl-carrier protein] -> Water + trans-Oct-2-enoyl-[acyl-carrier protein]  (cytosol)

89. enoyl-[acyl-carrier-protein] reductase (NADH) (n-C8:0), EC 1.3.1.9
   proton + Nicotinamide adenine dinucleotide - reduced + trans-Oct-2-enoyl-[acyl-carrier protein] -> Nicotinamide adenine dinucleotide + Octanoyl-ACP (n-C8:0ACP)  (cytosol)
   Genes: ERR2221251.contigs.RAST.CDS.810

90. 3-oxoacyl-[acyl-carrier-protein] synthase (n-C10:0), EC 2.3.1.41
   proton + Malonyl-[acyl-carrier protein] + Octanoyl-ACP (n-C8:0ACP) -> 3-Oxodecanoyl-[acyl-carrier protein] + acyl carrier protein + Carbon dioxide  (cytosol)
   Genes: (ERR2221251.contigs.RAST.CDS.809 or ERR2221251.contigs.RAST.CDS.175) and ERR2221251.contigs.RAST.CDS.170

91. 3-oxoacyl-[acyl-carrier-protein] reductase (n-C10:0), EC 1.1.1.100
   3-Oxodecanoyl-[acyl-carrier protein] + proton + Nicotinamide adenine dinucleotide phosphate - reduced <-> (R)-3-Hydroxydecanoyl-[acyl-carrier protein] + Nicotinamide adenine dinucleotide phosphate  (cytosol)
   Genes: ERR2221251.contigs.RAST.CDS.174

92. 3-hydroxyacyl-[acyl-carrier-protein] dehydratase (n-C10:0), EC 4.2.1.59
   (R)-3-Hydroxydecanoyl-[acyl-carrier protein] -> Water + trans-Dec-2-enoyl-[acyl-carrier protein]  (cytosol)

93. enoyl-[acyl-carrier-protein] reductase (NADH) (n-C10:0), EC 1.3.1.9
   proton + Nicotinamide adenine dinucleotide - reduced + trans-Dec-2-enoyl-[acyl-carrier protein] -> Decanoyl-ACP (n-C10:0ACP) + Nicotinamide adenine dinucleotide  (cytosol)
   Genes: ERR2221251.contigs.RAST.CDS.810

94. 3-oxoacyl-[acyl-carrier-protein] synthase (n-C12:0), EC 2.3.1.41
   Decanoyl-ACP (n-C10:0ACP) + proton + Malonyl-[acyl-carrier protein] -> 3-Oxododecanoyl-[acyl-carrier protein] + acyl carrier protein + Carbon dioxide  (cytosol)
   Genes: (ERR2221251.contigs.RAST.CDS.809 or ERR2221251.contigs.RAST.CDS.175) and ERR2221251.contigs.RAST.CDS.170

95. 3-oxoacyl-[acyl-carrier-protein] reductase (n-C12:0), EC 1.1.1.100
   3-Oxododecanoyl-[acyl-carrier protein] + proton + Nicotinamide adenine dinucleotide phosphate - reduced <-> (R)-3-Hydroxydodecanoyl-[acyl-carrier protein] + Nicotinamide adenine dinucleotide phosphate  (cytosol)
   Genes: ERR2221251.contigs.RAST.CDS.174

96. 3-hydroxyacyl-[acyl-carrier-protein] dehydratase (n-C12:0), EC 4.2.1.59
   (R)-3-Hydroxydodecanoyl-[acyl-carrier protein] -> Water + trans-Dodec-2-enoyl-[acyl-carrier protein]  (cytosol)

97. enoyl-[acyl-carrier-protein] reductase (NADH) (n-C12:0), EC 1.3.1.9
   proton + Nicotinamide adenine dinucleotide - reduced + trans-Dodec-2-enoyl-[acyl-carrier protein] -> Dodecanoyl-ACP (n-C12:0ACP) + Nicotinamide adenine dinucleotide  (cytosol)
   Genes: ERR2221251.contigs.RAST.CDS.810

98. 3-oxoacyl-[acyl-carrier-protein] synthase (n-C14:0), EC 2.3.1.41
   Dodecanoyl-ACP (n-C12:0ACP) + proton + Malonyl-[acyl-carrier protein] -> 3-Oxotetradecanoyl-[acyl-carrier protein] + acyl carrier protein + Carbon dioxide  (cytosol)
   Genes: (ERR2221251.contigs.RAST.CDS.175 or ERR2221251.contigs.RAST.CDS.809) and ERR2221251.contigs.RAST.CDS.170

99. 3-oxoacyl-[acyl-carrier-protein] reductase (n-C14:0), EC 1.1.1.100
   3-Oxotetradecanoyl-[acyl-carrier protein] + proton + Nicotinamide adenine dinucleotide phosphate - reduced <-> (R)-3-Hydroxytetradecanoyl-[acyl-carrier protein] + Nicotinamide adenine dinucleotide phosphate  (cytosol)
   Genes: ERR2221251.contigs.RAST.CDS.174

100. 3-hydroxyacyl-[acyl-carrier-protein] dehydratase (n-C14:0), EC 4.2.1.59
   (R)-3-Hydroxytetradecanoyl-[acyl-carrier protein] -> Water + trans-Tetradec-2-enoyl-[acyl-carrier protein]  (cytosol)

101. enoyl-[acyl-carrier-protein] reductase (NADH) (n-C14:0), EC 1.3.1.9
   proton + Nicotinamide adenine dinucleotide - reduced + trans-Tetradec-2-enoyl-[acyl-carrier protein] -> Myristoyl-ACP (n-C14:0ACP) + Nicotinamide adenine dinucleotide  (cytosol)
   Genes: ERR2221251.contigs.RAST.CDS.810

102. 3-oxoacyl-[acyl-carrier-protein] synthase (n-C16:0), EC 2.3.1.41
   proton + Malonyl-[acyl-carrier protein] + Myristoyl-ACP (n-C14:0ACP) -> 3-Oxohexadecanoyl-[acyl-carrier protein] + acyl carrier protein + Carbon dioxide  (cytosol)
   Genes: ERR2221251.contigs.RAST.CDS.170 and (ERR2221251.contigs.RAST.CDS.175 or ERR2221251.contigs.RAST.CDS.809)

103. 3-oxoacyl-[acyl-carrier-protein] reductase (n-C16:0), EC 1.1.1.100
   3-Oxohexadecanoyl-[acyl-carrier protein] + proton + Nicotinamide adenine dinucleotide phosphate - reduced <-> R-3-hydroxypalmitoyl-[acyl-carrier protein] + Nicotinamide adenine dinucleotide phosphate  (cytosol)
   Genes: ERR2221251.contigs.RAST.CDS.174

104. 3-hydroxyacyl-[acyl-carrier-protein] dehydratase (n-C16:0), EC 4.2.1.59
   R-3-hydroxypalmitoyl-[acyl-carrier protein] -> Water + trans-Hexadec-2-enoyl-[acyl-carrier protein]  (cytosol)

105. enoyl-[acyl-carrier-protein] reductase (NADH) (n-C16:0), EC 1.3.1.9
   proton + Nicotinamide adenine dinucleotide - reduced + trans-Hexadec-2-enoyl-[acyl-carrier protein] -> Nicotinamide adenine dinucleotide + Palmitoyl-ACP (n-C16:0ACP)  (cytosol)
   Genes: ERR2221251.contigs.RAST.CDS.810

106. 3-oxoacyl-[acyl-carrier-protein] synthase (n-C18:0), EC 2.3.1.41
   proton + Malonyl-[acyl-carrier protein] + Palmitoyl-ACP (n-C16:0ACP) -> 3-Oxooctadecanoyl-[acyl-carrier protein] + acyl carrier protein + Carbon dioxide  (cytosol)
   Genes: ERR2221251.contigs.RAST.CDS.170 and (ERR2221251.contigs.RAST.CDS.809 or ERR2221251.contigs.RAST.CDS.175)

107. 3-oxoacyl-[acyl-carrier-protein] reductase (n-C18:0), EC 1.1.1.100
   3-Oxooctadecanoyl-[acyl-carrier protein] + proton + Nicotinamide adenine dinucleotide phosphate - reduced <-> (R)-3-Hydroxyoctadecanoyl-[acyl-carrier protein] + Nicotinamide adenine dinucleotide phosphate  (cytosol)
   Genes: ERR2221251.contigs.RAST.CDS.174

108. 3-hydroxyacyl-[acyl-carrier-protein] dehydratase (n-C18:0), EC 4.2.1.59
   (R)-3-Hydroxyoctadecanoyl-[acyl-carrier protein] -> Water + trans-octadec-2-enoyl-[acyl-carrier protein]  (cytosol)

109. enoyl-[acyl-carrier-protein] reductase (NADH) (n-C18:0), EC 1.3.1.9
   proton + Nicotinamide adenine dinucleotide - reduced + trans-octadec-2-enoyl-[acyl-carrier protein] -> Nicotinamide adenine dinucleotide + Octadecanoyl-ACP (n-C18:0ACP)  (cytosol)
   Genes: ERR2221251.contigs.RAST.CDS.810

Genes: ERR2221251.contigs.RAST.CDS.174, ERR2221251.contigs.RAST.CDS.809, ERR2221251.contigs.RAST.CDS.175, ERR2221251.contigs.RAST.CDS.170, ERR2221251.contigs.RAST.CDS.810, ERR2221251.contigs.RAST.CDS.702

Subsystem: Fatty acid synthesis